Pathway: Glycolysis / Gluconeogenesis - Coprococcus eutactus
KEGG pathway cev00010
Organism: Coprococcus eutactus (Prokaryotes > Bacteria > Clostridia > Coprococcus)
Genes are placed on KEGG's reference pathway by orthology. The organism may not use every step.
Class: Metabolism > Carbohydrate metabolism

Glycolysis is the process of converting glucose into pyruvate and generating small amounts of ATP (energy) and NADH (reducing power). It is a central pathway that produces important precursor metabolites: six-carbon compounds of glucose-6P and fructose-6P and three-carbon compounds of glycerone-P, glyceraldehyde-3P, glycerate-3P, phosphoenolpyruvate, and pyruvate. Acetyl-CoA, another important precursor metabolite, is produced by oxidative decarboxylation of pyruvate. When the enzyme genes of this pathway are examined in completely sequenced genomes, the reaction steps of three-carbon compounds from glycerone-P to pyruvate form a conserved core module, which is found in almost all organisms and which sometimes contains operon structures in bacterial genomes. Gluconeogenesis is a synthesis pathway of glucose from noncarbohydrate precursors. It is essentially a reversal of glycolysis with minor variations of alternative paths.

Glycolysis (Embden-Meyerhof pathway), glucose => pyruvate (module M00001, complete in this genome)
Step 1: alpha-D-Glucose => alpha-D-Glucose 6-phosphate. ATP + alpha-D-Glucose <=> ADP + alpha-D-Glucose 6-phosphate (R01786, EC 2.7.1.2). Catalysed by glucokinase: LK421_03250.
Step 2: alpha-D-Glucose 6-phosphate <=> D-Fructose 6-phosphate (R13199, EC 5.3.1.9). Catalysed by glucose-6-phosphate isomerase: LK421_06320.
Step 3: D-Fructose 6-phosphate => D-Fructose 1,6-bisphosphate. ATP + D-Fructose 6-phosphate <=> ADP + D-Fructose 1,6-bisphosphate (R00756, EC 2.7.1.11). Catalysed by 6-phosphofructokinase 1: LK421_09740; ATP-dependent phosphofructokinase / diphosphate-dependent phosphofructokinase: LK421_02835, LK421_07695.
Step 4: D-Fructose 1,6-bisphosphate <=> Glycerone phosphate + D-Glyceraldehyde 3-phosphate (R01068, EC 4.1.2.13). Catalysed by fructose-bisphosphate aldolase, class II: fba (LK421_07000).
Step 5: Glycerone phosphate <=> D-Glyceraldehyde 3-phosphate. D-Glyceraldehyde 3-phosphate <=> Glycerone phosphate (R01015, EC 5.3.1.1). Catalysed by triosephosphate isomerase (TIM): tpiA (LK421_13520).
Step 6: D-Glyceraldehyde 3-phosphate <=> 3-Phospho-D-glyceroyl phosphate. D-Glyceraldehyde 3-phosphate + Orthophosphate + NAD+ <=> 3-Phospho-D-glyceroyl phosphate + NADH + H+ (R01061, EC 1.2.1.12). Catalysed by glyceraldehyde 3-phosphate dehydrogenase (phosphorylating): gap (LK421_13510).
Step 7: 3-Phospho-D-glyceroyl phosphate <=> 3-Phospho-D-glycerate. ATP + 3-Phospho-D-glycerate <=> ADP + 3-Phospho-D-glyceroyl phosphate (R01512, EC 2.7.2.3). Catalysed by phosphoglycerate kinase: LK421_13515.
Step 8: 3-Phospho-D-glycerate <=> 2-Phospho-D-glycerate. 2-Phospho-D-glycerate <=> 3-Phospho-D-glycerate (R01518, EC 5.4.2.12). Catalysed by 2,3-bisphosphoglycerate-independent phosphoglycerate mutase: gpmI (LK421_13540).
Step 9: 2-Phospho-D-glycerate <=> Phosphoenolpyruvate. 2-Phospho-D-glycerate <=> Phosphoenolpyruvate + H2O (R00658, EC 4.2.1.11). Catalysed by enolase 1/2/3: eno (LK421_09810).
Step 10: Phosphoenolpyruvate => Pyruvate. ATP + Pyruvate <=> ADP + Phosphoenolpyruvate (R00200, EC 2.7.1.40). Catalysed by pyruvate kinase: pyk (LK421_10470).

Further reactions
* Oxaloacetate => Phosphoenolpyruvate. ATP + Oxaloacetate <=> ADP + Phosphoenolpyruvate + CO2 (R00341, EC 4.1.1.49). Catalysed by phosphoenolpyruvate carboxykinase (ATP): pckA (LK421_10790).
* Pyruvate <=> Acetyl-CoA. 2 Reduced ferredoxin + Acetyl-CoA + CO2 + 2 H+ <=> 2 Oxidized ferredoxin + Pyruvate + CoA (R01196, EC 1.2.7.1). Catalysed by pyruvate ferredoxin oxidoreductase alpha subunit: porA (LK421_02440); pyruvate ferredoxin oxidoreductase beta subunit: LK421_02445; pyruvate ferredoxin oxidoreductase delta subunit: LK421_02435; pyruvate ferredoxin oxidoreductase gamma subunit: LK421_02430.
* alpha-D-Glucose <=> beta-D-Glucose (R01602, EC 5.1.3.3). Catalysed by aldose 1-epimerase: LK421_06485.
* beta-D-Glucose => beta-D-Glucose 6-phosphate. ATP + beta-D-Glucose <=> ADP + beta-D-Glucose 6-phosphate (R01600, EC 2.7.1.2). Catalysed by glucokinase: LK421_03250.
* alpha-D-Glucose 6-phosphate <=> beta-D-Glucose 6-phosphate (R02739, EC 5.3.1.9). Catalysed by glucose-6-phosphate isomerase: LK421_06320.
* alpha-D-Glucose 6-phosphate <=> beta-D-Fructose 6-phosphate (R02740, EC 5.3.1.9). Catalysed by glucose-6-phosphate isomerase: LK421_06320.
* D-Fructose 6-phosphate <=> D-Fructose 1,6-bisphosphate. Diphosphate + D-Fructose 6-phosphate <=> Orthophosphate + D-Fructose 1,6-bisphosphate (R00764, EC 2.7.1.90). Catalysed by ATP-dependent phosphofructokinase / diphosphate-dependent phosphofructokinase: LK421_02835, LK421_07695.
* Pyruvate <=> Phosphoenolpyruvate. ATP + Pyruvate + Orthophosphate <=> AMP + Phosphoenolpyruvate + Diphosphate (R00206, EC 2.7.9.1). Catalysed by pyruvate, orthophosphate dikinase: ppdK (LK421_12710).
* Acetate => Acetyl-CoA. ATP + Acetate + CoA <=> AMP + Diphosphate + Acetyl-CoA (R00235, EC 6.2.1.1). Catalysed by acetyl-CoA synthetase: LK421_05995.
* (S)-Lactate <=> Pyruvate. (S)-Lactate + NAD+ <=> Pyruvate + NADH + H+ (R00703, EC 1.1.1.27). Catalysed by L-lactate dehydrogenase: LK421_11820.
* D-Glucose 1-phosphate <=> alpha-D-Glucose 6-phosphate (R00959, EC 5.4.2.2). Catalysed by phosphoglucomutase: LK421_05115, LK421_05120, LK421_05125, LK421_06675.
* D-Glucose => alpha-D-Glucose 6-phosphate. Protein N(pi)-phospho-L-histidine + D-Glucose <=> Protein histidine + alpha-D-Glucose 6-phosphate (R02738, EC 2.7.1.199). Catalysed by glucose PTS system EIICBA or EIICB component: LK421_06165.
* Salicin 6-phosphate => beta-D-Glucose 6-phosphate. Salicin 6-phosphate + H2O <=> Salicyl alcohol + beta-D-Glucose 6-phosphate (R05134, EC 3.2.1.86). Catalysed by 6-phospho-beta-glucosidase: LK421_03330, LK421_04040.
* Arbutin 6-phosphate => beta-D-Glucose 6-phosphate. Arbutin 6-phosphate + H2O <=> Hydroquinone + beta-D-Glucose 6-phosphate (R05133, EC 3.2.1.86). Catalysed by 6-phospho-beta-glucosidase: LK421_03330, LK421_04040.

Compounds on the reference map, across all species
Pyruvate; Acetyl-CoA; D-Glucose; Acetate; Oxaloacetate; Thiamin diphosphate; Phosphoenolpyruvate; Acetaldehyde; D-Fructose 6-phosphate; D-Glucose 1-phosphate; Glycerone phosphate; D-Glyceraldehyde 3-phosphate; (S)-Lactate; 3-Phospho-D-glycerate; beta-D-Glucose; 3-Phospho-D-glyceroyl phosphate; alpha-D-Glucose; D-Fructose 1,6-bisphosphate; Ethanol; 2-Phospho-D-glycerate; alpha-D-Glucose 6-phosphate; 2,3-Bisphospho-D-glycerate; beta-D-Glucose 6-phosphate; Salicin; 2-(alpha-Hydroxyethyl)thiamine diphosphate; Arbutin; Arbutin 6-phosphate; Salicin 6-phosphate; Enzyme N6-(lipoyl)lysine; Enzyme N6-(dihydrolipoyl)lysine; [Dihydrolipoyllysine-residue acetyltransferase] S-acetyldihydrolipoyllysine

Modules complete in this genome
* Glycolysis, core module involving three-carbon compounds (M00002)
* Glycolysis (Embden-Meyerhof pathway), glucose => pyruvate (M00001)
* Pyruvate oxidation, pyruvate => acetyl-CoA (M00307)

Related pathways
* Citrate cycle (TCA cycle); Pentose phosphate pathway; Starch and sucrose metabolism; Pyruvate metabolism; Propanoate metabolism; Carbon fixation by Calvin cycle
